Thiamine metabolism in Bacillus megaterium SF185
Subsystem of AGORA2 Bacillus megaterium SF185, a genome-scale metabolic model of Bacillus megaterium SF185, version 2.01. It holds 11 reactions and 13 genes.

1. 4-amino-5-hydroxymethyl-2-methylpyrimidine synthetase (AHMMPS)
   5-amino-1-(5-phospho-D-ribosyl)imidazole + Water => 4-Amino-5-hydroxymethyl-2-methylpyrimidine + glycolaldehyde + 0.5 O2 + hydrogenphosphate  (cytosol)
   Genes: Bacillus_megaterium_SF185__.RAST.CDS.391

2. hydroxymethylpyrimidine kinase (ATP) (HMPK1), EC 2.7.1.49
   4-Amino-5-hydroxymethyl-2-methylpyrimidine + ATP => 4-Amino-2-methyl-5-phosphomethylpyrimidine + ADP + proton  (cytosol)
   Genes: Bacillus_megaterium_SF185__.RAST.CDS.503

3. phosphomethylpyrimidine kinase (PMPK), EC 2.7.4.7
   4-Amino-2-methyl-5-phosphomethylpyrimidine + ATP => 2-Methyl-4-amino-5-hydroxymethylpyrimidine diphosphate + ADP  (cytosol)
   Genes: Bacillus_megaterium_SF185__.RAST.CDS.503

4. thiamine-phosphate diphosphorylase (TMPPP), EC 2.5.1.3
   2-Methyl-4-amino-5-hydroxymethylpyrimidine diphosphate + 4-Methyl-5-(2-phosphoethyl)-thiazole + proton => Diphosphate + Thiamin monophosphate  (cytosol)
   Genes: Bacillus_megaterium_SF185__.RAST.CDS.2591

5. 4-amino-2-methyl-5-phosphomethylpyrimidine synthetase (AMPMS2)
   5-amino-1-(5-phospho-D-ribosyl)imidazole + Water + Nicotinamide adenine dinucleotide => 4-Amino-2-methyl-5-phosphomethylpyrimidine + 2 Formate + 3 proton + Nicotinamide adenine dinucleotide - reduced  (cytosol)

6. Glycine oxidase (GLYO), EC 1.4.3.19
   Glycine + O2 => Hydrogen peroxide + Iminoglycine  (cytosol)
   Genes: Bacillus_megaterium_SF185__.RAST.CDS.499

7. Glycine oxidase (GLYO1), EC 1.4.3.19, 1.4.3.3
   Glycine + Water + O2 => glyoxylate + Hydrogen peroxide + Ammonium  (cytosol)
   Genes: Bacillus_megaterium_SF185__.RAST.CDS.499

8. thiazole phosphate synthesis (THZPSN)
   ATP + L-cysteine + 1-deoxy-D-xylulose 5-phosphate + L-tyrosine => 4-Hydroxy-benzyl alcohol + 4-Methyl-5-(2-phosphoethyl)-thiazole + L-alanine + AMP + Carbon dioxide + Water + proton + Diphosphate  (cytosol)
   Genes: unknown gene and (Bacillus_megaterium_SF185__.RAST.CDS.5218 or Bacillus_megaterium_SF185__.RAST.CDS.5182 or Bacillus_megaterium_SF185__.RAST.CDS.5374) and unknown gene and Bacillus_megaterium_SF185__.RAST.CDS.502 and Bacillus_megaterium_SF185__.RAST.CDS.501 and Bacillus_megaterium_SF185__.RAST.CDS.500

9. Thiamin Pyrophosphokinase (Ec 2.7.6.2) (TMDPK)
   ATP + Thiamin => AMP + proton + Thiamine diphosphate  (cytosol)
   Genes: Bacillus_megaterium_SF185__.RAST.CDS.4786

10. thiaminase (TMN), EC 3.5.99.2
   Water + Thiamin => 4-Amino-5-hydroxymethyl-2-methylpyrimidine + 4-Methyl-5-(2-hydroxyethyl)-thiazole + proton  (cytosol)
   Genes: Bacillus_megaterium_SF185__.RAST.CDS.2570

11. hydroxyethylthiazole kinase (HETZK), EC 2.7.1.50
   4-Methyl-5-(2-hydroxyethyl)-thiazole + ATP => 4-Methyl-5-(2-phosphoethyl)-thiazole + ADP + proton  (cytosol)
   Genes: Bacillus_megaterium_SF185__.RAST.CDS.2590

Genes: Bacillus_megaterium_SF185__.RAST.CDS.391, Bacillus_megaterium_SF185__.RAST.CDS.499, Bacillus_megaterium_SF185__.RAST.CDS.2590, Bacillus_megaterium_SF185__.RAST.CDS.503, Bacillus_megaterium_SF185__.RAST.CDS.5218, Bacillus_megaterium_SF185__.RAST.CDS.5182, Bacillus_megaterium_SF185__.RAST.CDS.5374, Bacillus_megaterium_SF185__.RAST.CDS.502, Bacillus_megaterium_SF185__.RAST.CDS.501, Bacillus_megaterium_SF185__.RAST.CDS.500, Bacillus_megaterium_SF185__.RAST.CDS.4786, Bacillus_megaterium_SF185__.RAST.CDS.2570, Bacillus_megaterium_SF185__.RAST.CDS.2591